Calvin cycle in Enterovirga aerilata

Class: Carbohydrate biosynthesis. Proteins placed by automatic annotation (unreviewed entries).

Member: fructose-bisphosphate aldolase (EC 4.1.2.13). Genes: HJG44_18060 (A0A849I390)
  beta-D-fructose 1,6-bisphosphate = D-glyceraldehyde 3-phosphate + dihydroxyacetone phosphate [RHEA:14729]
